Clusters of the STRING functional association network
Organism: Roseburia intestinalis
Each line gives the genes, then the name.

CUM72903.1, CUM72919.1, stp_1, CUM72957.1, CUM72974.1 -> Forkhead associated domain, and PPM-type phosphatase-like domain
CUM72777.1, CUM72814.1, CUM72830.1, CUM72852.1, CUM72867.1 -> Mixed, incl. Photosynthesis, and Staphylococcal AgrD
truA_1, trmB, ttcA_2, rsmH_2, ttcA_3 -> PP-loop family, and MraW methylase family
CUM81950.1, CUM82003.1, CUM82029.1, CUM82045.1, CUM82062.1, CUM82086.1, CUM82103.1, CUM82123.1, CUM82195.1, CUM82218.1, CUM82235.1, CUM82255.1, CUM82278.1, CUM82298.1, CUM82317.1, CUM82334.1 -> Mixed, incl. Protein of unknown function DUF6033, and Protein of unknown function DUF3879
CUM82029.1, CUM82045.1, CUM82062.1, CUM82086.1, CUM82103.1, CUM82123.1 -> Mostly uncharacterized, incl. Protein of unknown function DUF6033
CUM82195.1, CUM82218.1, CUM82235.1, CUM82255.1, CUM82278.1, CUM82298.1 -> Mixed, incl. FlxA-like protein, and Bacterial-type flagellum filament
CUM70408.1, CUM70424.1, CUM70437.1, CUM70453.1, msbA_1, yvoA_1, CUM71604.1, CUM71627.1, CUM71640.1, araR_1, drrA_1, CUM81022.1, CUM81031.1, CUM83810.1, ecsA_1, yvoA_2, CUM83865.1, CUM83884.1, CUN07183.1, msbA_3, CUN07243.1, slyA_1, CUN07763.1, CUN07810.1, queT, CUN07860.1, CUN07874.1, lmrA, CUN07908.1, CUN07924.1, CUN07940.1, CUN26438.1, slyA_2, yheH_1, CUN26466.1, CUN26478.1, CUN26487.1, CUN26496.1, msbA_6, CUN28920.1, CUN28924.1, CUN28929.1, chuR, CUN28938.1, CUN28941.1, CUN28946.1, CUN28951.1, ydeM_2, ykuL, CUN29908.1, CUN32264.1, CUN32267.1, ydeM_3, CUN32278.1, CUN32282.1, CUN32285.1, msbA_7 -> Mixed, incl. Mtb iron assimilation by chelation, and Anaerobic sulphatase maturase, radical SAM
CUM70408.1, CUM70424.1, CUM70437.1, CUM70453.1, msbA_1, yvoA_1, CUM71604.1, CUM71627.1, CUM71640.1, araR_1, drrA_1, CUM81022.1, CUM81031.1, CUM83810.1, ecsA_1, yvoA_2, CUM83865.1, CUM83884.1, CUN07183.1, msbA_3, CUN07243.1, slyA_1, CUN26438.1, slyA_2, yheH_1, CUN26466.1, CUN26478.1, CUN26487.1, CUN26496.1, msbA_6, CUN28920.1, CUN28924.1, CUN28929.1, chuR, CUN28938.1, CUN28941.1, CUN28946.1, CUN28951.1, ydeM_2, ykuL, CUN29908.1, CUN32264.1, CUN32267.1, ydeM_3, CUN32278.1, CUN32282.1, CUN32285.1, msbA_7 -> Mixed, incl. ABC transporter transmembrane region, and Anaerobic sulphatase maturase, radical SAM
yvoA_1, CUM71604.1, CUM71627.1, CUM71640.1, araR_1, drrA_1, CUM81022.1, CUM81031.1, CUM83810.1, ecsA_1, yvoA_2, CUM83865.1, CUM83884.1, CUN07183.1, msbA_3, CUN07243.1, slyA_1, CUN26438.1, slyA_2, yheH_1, CUN26466.1, CUN26478.1, CUN26487.1, CUN26496.1, ykuL, CUN29908.1 -> Mixed, incl. Transcription regulator HTH, GntR, and ABC transporter transmembrane region
yvoA_1, CUM71604.1, CUM71627.1, CUM71640.1, araR_1, drrA_1, CUM81022.1, CUM81031.1, CUM83810.1, ecsA_1, yvoA_2, CUM83865.1, CUM83884.1, CUN07183.1, msbA_3, CUN07243.1, slyA_1, ykuL, CUN29908.1 -> Mixed, incl. Transcription regulator HTH, GntR, and ABC-2 membrane transporter-like
yvoA_1, CUM71604.1, CUM71627.1, CUM71640.1, araR_1, drrA_1, CUM81022.1, CUM81031.1, CUM83810.1, ecsA_1, yvoA_2, CUM83865.1, CUM83884.1 -> Mixed, incl. Transcription regulator HTH, GntR, and ABC-2 membrane transporter-like
CUM83810.1, ecsA_1, yvoA_2, CUM83865.1, CUM83884.1 -> Mixed, incl. Bacterial-type flagellum filament, and Transcription regulator HTH, GntR
CUN07183.1, msbA_3, CUN07243.1, slyA_1, ykuL, CUN29908.1 -> Mixed, incl. Phage-Barnase-EndoU-ColicinE5/D-RelE like nuclease 4, and CBS domain superfamily
CUM78425.1, prmA, rsmE, pdaA_3, hemN, lepA -> Mixed, incl. Heme, and Elongation factor 4
CUN26438.1, slyA_2, yheH_1, CUN26466.1, CUN26478.1 -> Helix_turn_helix multiple antibiotic resistance protein, and ABC transporter transmembrane region
CUM70408.1, CUM70424.1, CUM70437.1, CUM70453.1, msbA_1, msbA_6, CUN28920.1, CUN28924.1, CUN28929.1, chuR, CUN28938.1, CUN28941.1, CUN28946.1, CUN28951.1, ydeM_2, CUN32264.1, CUN32267.1, ydeM_3, CUN32278.1, CUN32282.1, CUN32285.1, msbA_7 -> Mixed, incl. Anaerobic sulphatase maturase, radical SAM, and Bacteriocin precursor, CLI3235 family, putative
msbA_6, CUN28920.1, CUN28924.1, CUN28929.1, chuR, CUN28938.1, CUN28941.1, CUN28946.1, CUN28951.1, ydeM_2, CUN32264.1, CUN32267.1, ydeM_3, CUN32278.1, CUN32282.1, CUN32285.1, msbA_7 -> Mixed, incl. Cysteine-rich peptide, radical SAM maturase, CcpM, and Bacteriocin precursor, CLI3235 family, putative
msbA_6, CUN28920.1, CUN28924.1, CUN28929.1, chuR, CUN28938.1, CUN28941.1, CUN28946.1, CUN28951.1, ydeM_2 -> Mixed, incl. Cysteine-rich peptide, radical SAM maturase, CcpM, and Bacteriocin precursor, CLI3235 family, putative
msbA_6, CUN28920.1, CUN28924.1, CUN28929.1, chuR -> Mixed, incl. Cysteine-rich peptide, radical SAM maturase, CcpM, and Subtilase family
CUN28938.1, CUN28941.1, CUN28946.1, CUN28951.1, ydeM_2 -> Mixed, incl. Bacteriocin precursor, CLI3235 family, putative, and Conserved hypothetical protein CHP04066, peptide maturation system
ydeM_3, CUN32278.1, CUN32282.1, CUN32285.1, msbA_7 -> Mixed, incl. Conserved hypothetical protein CHP04066, peptide maturation system, and 4Fe-4S single cluster domain
CUM70408.1, CUM70424.1, CUM70437.1, CUM70453.1, msbA_1 -> Mixed, incl. Iron-sulfur cluster-binding domain, and ABC transporter transmembrane region
CUN07763.1, CUN07810.1, queT, CUN07860.1, CUN07874.1, lmrA -> Mixed, incl. Coenzyme PQQ synthesis protein D, and Peptidase S24-like
CUN00061.1, mutX, CUN00111.1, CUN00132.1, CUN00151.1, CUN00167.1, CUN00182.1, CUN00197.1, CUN00218.1, CUN00235.1, CUN00249.1 -> Mixed, incl. Double-strand break repair, and NUDIX domain
CUN00151.1, CUN00167.1, CUN00182.1, CUN00197.1, CUN00218.1 -> Double-strand break repair, and HNH nucleases
CUM76316.1, CUM76327.1, CUM76344.1, sepF, CUM76376.1, lspA, rluD_1, cysE, cysS, mrnC, CUM77501.1, sigH -> Mixed, incl. RNA-binding S4 domain, and Aspartyl protease
CUM79797.1, CUM79814.1, CUM79831.1, CUM79848.1, CUM79864.1, CUM79886.1, CUM79900.1, haeIIIM, CUM79935.1, vsr, CUM79969.1, CUM92829.1, CUN11352.1, CUN11370.1, CUN11443.1, spoVG_2, CUN27511.1, CUN27534.1, CUN27563.1, CUN30887.1, CUN30893.1, CUN30899.1, xerD_3, CUN30910.1, CUN30916.1, CUN30921.1, CUN30926.1, CUN30933.1, CUN30938.1, CUN30942.1, CUN30949.1, CUN30955.1, CUN30961.1, CUN30968.1, traG_4, CUN30978.1, CUN31941.1, rghR_2, CUN31946.1, CUN31949.1, CUN31952.1, CUN31956.1, CUN31959.1, CUN31962.1, CUN31966.1, CUN32353.1, CUN32356.1, CUN32363.1, CUN32441.1, CUN32447.1, CUN32452.1, CUN32512.1, CUN32522.1, CUN32744.1, CUN32747.1, CUN32750.1 -> Mostly uncharacterized, incl. Intracellular protein-containing complex, and Helicase HerA, central domain
CUM79797.1, CUM79814.1, CUM79831.1, CUM79848.1, CUM79864.1, CUM79886.1, CUM79900.1, haeIIIM, CUM79935.1, vsr, CUM79969.1, CUM92829.1, CUN11352.1, CUN11370.1, CUN11443.1, spoVG_2, CUN27511.1, CUN27534.1, CUN27563.1, CUN30887.1, CUN30933.1, CUN30949.1, traG_4, CUN31941.1, rghR_2, CUN31946.1, CUN31949.1, CUN31952.1, CUN31956.1, CUN31959.1, CUN31962.1, CUN31966.1, CUN32353.1, CUN32356.1, CUN32363.1, CUN32441.1, CUN32447.1, CUN32452.1, CUN32512.1, CUN32522.1, CUN32744.1, CUN32747.1, CUN32750.1 -> Mostly uncharacterized, incl. Helicase HerA, central domain, and Endonuclease relaxase, MobA/VirD2
CUM79797.1, CUM79814.1, CUM79831.1, CUM79848.1, CUM79864.1, CUM79886.1, CUM79900.1, haeIIIM, CUM79935.1, vsr, CUM79969.1, CUM92829.1, CUN11352.1, CUN11370.1, CUN11443.1, spoVG_2, CUN27511.1, CUN27534.1, CUN27563.1, CUN30933.1, CUN30949.1, traG_4, CUN32353.1, CUN32356.1, CUN32363.1, CUN32441.1, CUN32447.1, CUN32452.1, CUN32512.1, CUN32522.1, CUN32744.1, CUN32747.1, CUN32750.1 -> Mostly uncharacterized, incl. Helicase HerA, central domain, and Endonuclease relaxase, MobA/VirD2
CUN11352.1, CUN11370.1, CUN11443.1, spoVG_2, CUN27511.1, CUN27534.1, CUN27563.1, CUN30933.1, CUN30949.1, traG_4, CUN32353.1, CUN32356.1, CUN32363.1, CUN32441.1, CUN32447.1, CUN32452.1, CUN32512.1, CUN32522.1 -> Mixed, incl. Helicase HerA, central domain, and Toprim-like
CUN27511.1, CUN27534.1, CUN27563.1, CUN30933.1, CUN30949.1, traG_4, CUN32353.1, CUN32356.1, CUN32363.1, CUN32447.1, CUN32452.1, CUN32512.1, CUN32522.1 -> Mixed, incl. Toprim-like, and PrgI family protein
CUN27534.1, CUN32447.1, CUN32452.1, CUN32512.1, CUN32522.1 -> Mixed, incl. Toprim-like, and PrgI family protein
CUM76327.1, CUM76344.1, sepF, CUM76376.1, lspA, rluD_1 -> Mixed, incl. RNA-binding S4 domain, and Aspartyl protease
CUN30933.1, CUN30949.1, traG_4, CUN32353.1, CUN32356.1, CUN32363.1 -> Mixed, incl. Toprim-like, and PrgI family protein
CUN11352.1, CUN11370.1, CUN11443.1, spoVG_2, CUN32441.1 -> Mixed, incl. Helicase HerA, central domain, and ATP-dependent chromatin remodeler activity
CUM79797.1, CUM79814.1, CUM79831.1, CUM79848.1, CUM79864.1, CUM79886.1, CUM79900.1, haeIIIM, CUM79935.1, vsr -> Mixed, incl. Mismatch repair, and Ribbon-helix-helix protein, copG family
CUM79848.1, CUM79864.1, CUM79886.1, CUM79900.1, haeIIIM -> Mixed, incl. Mismatch repair complex, and DNA methylase, C-5 cytosine-specific, active site
CUN30887.1, CUN31941.1, rghR_2, CUN31946.1, CUN31949.1, CUN31952.1, CUN31956.1, CUN31959.1, CUN31962.1, CUN31966.1 -> Mixed, incl. Cell wall, and StbA protein
CUN31952.1, CUN31956.1, CUN31959.1, CUN31962.1, CUN31966.1 -> Mixed, incl. StbA protein
CUN30893.1, CUN30899.1, xerD_3, CUN30910.1, CUN30916.1, CUN30921.1, CUN30926.1, CUN30938.1, CUN30942.1, CUN30955.1, CUN30961.1, CUN30968.1, CUN30978.1 -> Mixed, incl. RadC-like JAB domain, and Protein of unknown function DUF3801
